AMP biosynthesis via salvage pathway in Mycobacterium rhizamassiliense

Class: Purine metabolism. Proteins placed by automatic annotation (unreviewed entries).

Sub-pathway: AMP from adenine
Step 1 of 1: adenine phosphoribosyltransferase (EC 2.4.2.7). Genes: MRAB57_5125 (A0A2U3P0J2)
  AMP + diphosphate = 5-phospho-alpha-D-ribose 1-diphosphate + adenine [RHEA:16609]
